Organism: Kushneria avicenniae. Proteins placed by automatic annotation (unreviewed entries).

Member: apolipoprotein N-acyltransferase (EC 2.3.1.269). Genes: lnt (SAMN05421848_1649, A0A1I1JMF4), lnt (SAMN05421848_2932, A0A1I1MCR3)
  N-terminal S-1,2-diacyl-sn-glyceryl-L-cysteinyl-[lipoprotein] + a glycerophospholipid = N-acyl-S-1,2-diacyl-sn-glyceryl-L-cysteinyl-[lipoprotein] + a 2-acyl-sn-glycero-3-phospholipid + H(+) [RHEA:48228]

Pathway: lipoprotein biosynthesis (N-acyl transfer) (protein modification) in Kushneria avicenniae.
